Fe-Mo cofactor biosynthesis in Chryseobacterium antibioticum

Class: Cofactor biosynthesis. Proteins placed by automatic annotation (unreviewed entries).

Other members. Genes: HHL23_08365 (A0A7Y0FRV0)
